One subsystem of 106648.100 (emmamglass/ProbioticsAndWomensHealth), a genome-scale metabolic model of Acinetobacter bereziniae: 80 reactions and 124 genes.
The model file names no subsystems; reactions are grouped by the subsystem or pathway that their identifiers have in BiGG, VMH, KEGG or MetaCyc, so a group may be only a fragment of its pathway.
Identifiers like gps:C427_1952 are KEGG genes, often of other species, which seem to stand in for this genome's matching genes.

1. 3.6.4.9-RXN, EC 3.6.1.15, 3.6.1.3, 3.6.1.5
   H2O + ATP -> ADP + Phosphate + H+  (cytosol)
   Genes: gps:C427_1952 or shd:SUTH_00835 or aft:BBF96_01750 or hco:LOKO_01610 or rub:GBA63_18945 or glj:GKIL_2027 or aber:BSR55_05815 or psya:AOT82_1974 or psya:AOT82_1673 or hsi:BOX17_09725 or eav:EH197_20345

2. Urate,Nadh:Oxygen Oxidoreductase (5-Hydroxyisourate Forming), EC 1.14.13.113
   NADH + Urate + O2 + H+ -> NAD + 5-Hydroxyisourate + H2O  (cytosol)
   Genes: kgy:EHF36_08190 or aber:BSR55_10955 or lyt:DWG18_13770

3. Hydroxyisourate Hydrolase, EC 3.5.2.17
   H2O + 5-Hydroxyisourate <-> 5-Hydroxy-2-oxo-4-ureido-2,5-dihydro-1H-imidazole-5-carboxylate + H+  (cytosol)
   Genes: aber:BSR55_10975 or aber:BSR55_14960

4. Allantoin Synthetase, EC 4.1.1.-
   H+ + 5-Hydroxy-2-oxo-4-ureido-2,5-dihydro-1H-imidazole-5-carboxylate -> Allantoin + CO2  (cytosol)
   Genes: aber:BSR55_10980

5. Adenylate Cyclase, Nucleus, EC 4.6.1.1
   ATP -> cAMP + PPi + H+  (cytosol)
   Genes: bof:FQV39_14950 or sulr:B649_05835 or rua:D1823_00010 or len:LEP3755_10520 or aber:BSR55_09860 or arp:NIES39_A07050 or pser:ABRG53_0221 or rpon:G3256_03585 or mpro:BJP34_29000 or hyg:AUC43_15555 or arp:NIES39_E02730 or pser:ABRG53_0928 or mmic:RN08_1798 or rhl:LPU83_pLPU83d0820 or sok:D0B54_20820 or dfe:Dfer_0962 or oac:Oscil6304_3947 or ter:Tery_3412 or niy:FQ775_12095 or lbo:LBWT_16550 or mtun:MTUNDRAET4_0115 or lep:Lepto7376_4199 or rrs:RoseRS_2694

6. Adenosine 3',5'-Phosphate 5'-Nucleotidohydrolase, Nucleus, EC 3.1.4.17, 3.1.4.53
   H2O + cAMP -> AMP + H+  (cytosol)
   Genes: ccoh:SAMEA4530647_0482 or mmil:sm9_0626 or aber:BSR55_01295

7. Guanylate Cyclase, Nucleus, EC 4.6.1.1, 4.6.1.2
   GTP -> cGMP + PPi + H+  (cytosol)
   Genes: bof:FQV39_14950 or sulr:B649_05835 or rua:D1823_00010 or len:LEP3755_10520 or aber:BSR55_09860 or arp:NIES39_A07050 or pser:ABRG53_0221 or rpon:G3256_03585 or mpro:BJP34_29000 or hyg:AUC43_15555 or arp:NIES39_E02730 or pser:ABRG53_0928 or mmic:RN08_1798 or rhl:LPU83_pLPU83d0820 or sok:D0B54_20820 or dfe:Dfer_0962 or oac:Oscil6304_3947 or ter:Tery_3412 or niy:FQ775_12095 or lbo:LBWT_16550 or mtun:MTUNDRAET4_0115 or lep:Lepto7376_4199 or rrs:RoseRS_2694

8. Diphosphate 5-Phospho-Alpha-D-Ribosyltransferase, EC 2.4.2.22, 2.4.2.7, 2.4.2.8
   Guanine + PRPP -> GMP + PPi + H+  (cytosol)
   Genes: syf:Synpcc7942_2454 or aber:BSR55_02625 or aber:BSR55_15765 or aber:BSR55_21330

9. 5'-AMP nucleotidase, EC 3.1.3.5
   H2O + GMP <-> Phosphate + Guanosine  (cytosol)
   Genes: cyl:AA637_07780 or nmk:CHR53_23625 or hip:CGSHiEE_04680 or aber:BSR55_21155 or aber:BSR55_11815 or gee:GM3708_2048 or aber:BSR55_08370 or gln:F1C58_14650 or pta:HPL003_13655

10. Guanylate Kinase, EC 2.7.4.8
   ATP + H+ + GMP <-> ADP + GDP  (cytosol)
   Genes: aber:BSR55_19400

11. 1-(5'-Phosphoribosyl)-5-Amino-4-Imidazolecarboxamide:Pyrophosphate Phosphoribosyltransferase, EC 2.4.2.7
   5-Amino-4-imidazolecarboxyamide + PRPP -> AICAR + PPi + H+  (cytosol)
   Genes: syf:Synpcc7942_2454 or aber:BSR55_15765

12. 10-Formyltetrahydrofolate:5'-phosphoribosyl-5-amino-4-, EC 2.1.2.3
   10-Formyltetrahydrofolate + AICAR <-> FAICAR + Tetrahydrofolate  (cytosol)
   Genes: aber:BSR55_12990

13. Phosphoribosylglycinamide Formyltransferase, EC 2.1.2.2
   10-Formyltetrahydrofolate + GAR <-> H+ + Tetrahydrofolate + N-Formyl-GAR  (cytosol)
   Genes: aber:BSR55_09085 or aber:BSR55_07450

14. Phosphoribosylformylglycinamidine Synthase, EC 6.3.5.3
   H2O + ATP + L-Glutamine + N-Formyl-GAR -> 5'-Phosphoribosylformylglycinamidine + ADP + Phosphate + L-Glutamate + H+  (cytosol)
   Genes: hco:LOKO_01542 or aber:BSR55_13770

15. Phosphoribosylformylglycinamidine Cyclo-Ligase, EC 6.3.3.1
   ATP + 5'-Phosphoribosylformylglycinamidine <-> ADP + Phosphate + H+ + AIR  (cytosol)
   Genes: aber:BSR55_07455

16. 5-Amino-1-(5-Phospho-D-Ribosyl)Imidazole:Carbon-Dioxide Ligase (Adp-Forming), EC 6.3.4.18
   AIR + ATP + H2CO3 -> 5-phosphoribosyl-5-carboxyaminoimidazole + ADP + Phosphate + 2 H+  (cytosol)
   Genes: aber:BSR55_21250

17. IMP 1,2-hydrolase (decyclizing), EC 2.1.2.3, 3.5.4.10
   FAICAR -> H2O + IMP  (cytosol)
   Genes: aber:BSR55_12990

18. ADENYLOSUCCINATE-SYNTHASE-RXN, EC 6.3.4.4
   L-Aspartate + IMP + GTP -> GDP + Adenylosuccinate + Phosphate + 2 H+  (cytosol)
   Genes: aber:BSR55_08650

19. 6-N-(1,2-dicarboxyethyl)AMP AMP-lyase, EC 4.3.2.2
   Adenylosuccinate <-> AMP + Fumarate  (cytosol)
   Genes: aber:BSR55_08310

20. 6-N-(1,2-Dicarboxyethyl)Amp Amp-Lyase, EC 4.3.2.2
   SAICAR <-> Fumarate + AICAR  (cytosol)
   Genes: aber:BSR55_08310

21. 5'-AMP nucleotidase, EC 3.1.3.5, 3.1.3.99
   H2O + IMP <-> Inosine + Phosphate  (cytosol)
   Genes: cyl:AA637_07780 or nmk:CHR53_23625 or hip:CGSHiEE_04680 or aber:BSR55_21155 or aber:BSR55_11815 or gee:GM3708_2048 or aber:BSR55_08370 or gln:F1C58_14650 or pta:HPL003_13655

22. IMP dehydrogenase, EC 1.1.1.205
   H2O + NAD + IMP <-> NADH + H+ + XMP  (cytosol)
   Genes: eol:Emtol_1700 or mol:YLM1_0624 or aber:BSR55_20300 or pyc:TQ32_00875

23. Xanthosine 5'-Phosphate Phosphohydrolase, EC 3.1.3.5
   XMP + H2O -> Xanthosine + Phosphate  (cytosol)
   Genes: cyl:AA637_07780 or nmk:CHR53_23625 or hip:CGSHiEE_04680 or aber:BSR55_21155 or aber:BSR55_11815 or gee:GM3708_2048 or aber:BSR55_08370 or gln:F1C58_14650 or pta:HPL003_13655

24. Gmp Synthetase, EC 6.3.4.1, 6.3.5.2
   ATP + NH3 + XMP -> PPi + AMP + 3 H+ + GMP  (cytosol)
   Genes: oai:OLEAN_C07390 or aber:BSR55_16515 or aber:BSR55_12500 or aber:BSR55_00605

25. GMP synthase, EC 6.3.5.2
   H2O + ATP + L-Glutamine + XMP -> PPi + AMP + L-Glutamate + 3 H+ + GMP  (cytosol)
   Genes: oai:OLEAN_C07390 or aber:BSR55_16515 or aber:BSR55_12500 or aber:BSR55_00605

26. 2',3'-Cyclic GMP 3'-nucleotidohydrolase, EC 3.1.4.16
   2',3'-Cyclic GMP + H2O <-> Gp + H+  (cytosol)
   Genes: cyl:AA637_07780 or nmk:CHR53_23625 or ova:OBV_40530 or gee:GM3708_2048

27. 3'-nucleotidase (GMP), EC 3.1.3.6
   H2O + Gp -> Guanosine + Phosphate  (cytosol)
   Genes: cyl:AA637_07780 or nmk:CHR53_23625 or ova:OBV_40530 or gee:GM3708_2048

28. 2',3'-Cyclic AMP 3'-nucleotidohydrolase, EC 3.1.4.16
   2',3'-Cyclic AMP + H2O <-> 3'-AMP + H+  (cytosol)
   Genes: cyl:AA637_07780 or nmk:CHR53_23625 or ova:OBV_40530 or gee:GM3708_2048

29. 3'-Adenosine monophosphate phosphohydrolase, EC 3.1.3.6
   H2O + 3'-AMP -> Phosphate + Adenosine  (cytosol)
   Genes: cyl:AA637_07780 or nmk:CHR53_23625 or ova:OBV_40530 or gee:GM3708_2048

30. Purine Nucleoside Phosphorylase, EC 2.4.2.1
   Phosphate + Adenosine <-> Adenine + Ribose 1-phosphate  (cytosol)
   Genes: aber:BSR55_11425 or agu:AS4_03100

31. ADENPRIBOSYLTRAN-RXN, EC 2.4.2.7, 2.4.2.8
   PRPP + Adenine -> PPi + AMP + H+  (cytosol)
   Genes: syf:Synpcc7942_2454 or aber:BSR55_15765 or aber:BSR55_21330

32. Amp Phosphoribohydrolase, EC 3.2.2.4
   H2O + AMP <-> alpha-D-Ribose 5-phosphate + Adenine  (cytosol)
   Genes: hch:HCH_00651

33. Adenine aminohydrolase, EC 3.5.4.2
   H2O + H+ + Adenine <-> NH3 + HYXN  (cytosol)
   Genes: aber:BSR55_08545

34. Inosine:Phosphate Alpha-D-Ribosyltransferase, EC 2.4.2.1, 2.4.2.15
   HYXN + Ribose 1-phosphate -> Phosphate + Inosine  (cytosol)
   Genes: aber:BSR55_11425 or agu:AS4_03100

35. Hypoxanthine Phosphoribosyltransferase, EC 2.4.2.8
   PRPP + HYXN -> PPi + H+ + IMP  (cytosol)
   Genes: aber:BSR55_21330

36. Purine Nucleoside Phosphorylase, EC 2.4.2.1, 2.4.2.15
   Guanine + Ribose 1-phosphate -> Phosphate + Guanosine  (cytosol)
   Genes: aber:BSR55_11425 or agu:AS4_03100

37. Xanthosine:Orthophosphate Ribosyltransferase, EC 2.4.2.-, 2.4.2.1
   XAN + Ribose 1-phosphate -> Phosphate + Xanthosine  (cytosol)
   Genes: aber:BSR55_11425 or agu:AS4_03100

38. 5'-Nucleotidase, EC 3.1.3.5
   H2O + AMP -> Phosphate + Adenosine  (cytosol)
   Genes: cyl:AA637_07780 or nmk:CHR53_23625 or hip:CGSHiEE_04680 or aber:BSR55_21155 or aber:BSR55_11815 or gee:GM3708_2048 or aber:BSR55_08370 or gln:F1C58_14650 or pta:HPL003_13655

39. 2'-Deoxyadenosine 5'-monophosphate phosphohydrolase, EC 3.1.3.5
   dAMP + H2O -> Deoxyadenosine + Phosphate  (cytosol)
   Genes: cyl:AA637_07780 or nmk:CHR53_23625 or hip:CGSHiEE_04680 or aber:BSR55_21155 or aber:BSR55_11815 or gee:GM3708_2048 or aber:BSR55_08370 or gln:F1C58_14650 or pta:HPL003_13655

40. Sulfate Adenylyltransferase, EC 2.7.7.4
   APS + PPi -> Sulfate + ATP  (cytosol)
   Genes: vtu:IX91_01355 or aber:BSR55_04320 or mee:DA075_27050 or sno:Snov_3279 or cii:CIMIT_10715 or magx:XM1_3032 or nja:NSJP_1464 or maqu:Maq22A_c18930 or alus:STSP2_00020 or aber:BSR55_04315

41. P1,P4-Bis(5'-nucleosyl)-tetraphosphate nucleotidohydrolase, EC 3.6.1.17
   XppppX + H2O -> XTP + H+ + XMP  (cytosol)
   Genes: pog:Pogu_2686

42. XTP pyrophosphohydrolase, EC 3.6.1.-, 3.6.1.19, 3.6.1.66
   XTP + H2O -> PPi + 2 H+ + XMP  (cytosol)
   Genes: aber:BSR55_17790 or cst:CLOST_0588

43. Bis(5'-Nucleosyl)-Tetraphosphatase (Asymmetrical), EC 3.6.1.17
   GppppG + H2O -> GTP + H+ + GMP  (cytosol)
   Genes: pog:Pogu_2686

44. Glutamine Ribosylpyrophosphate 5-Phosphate Amidotransferase, EC 2.4.2.14
   H2O + L-Glutamine + PRPP -> PPi + L-Glutamate + H+ + 5-Phosphoribosylamine  (cytosol)
   Genes: aber:BSR55_12615

45. Phosphoribosylglycinamide Synthetase, EC 6.3.4.13
   5-Phosphoribosylamine + ATP + Glycine -> GAR + ADP + Phosphate + H+  (cytosol)
   Genes: aber:BSR55_12995

46. GTP diphosphohydrolase (diphosphate-forming), EC 3.6.1.19, 3.6.1.8
   H2O + GTP -> PPi + 2 H+ + GMP  (cytosol)
   Genes: hco:LOKO_01610 or aber:BSR55_17790 or cst:CLOST_0588 or psya:AOT82_1673

47. ATP Pyrophosphatase, EC 3.6.1.8
   H2O + ATP -> PPi + AMP + 2 H+  (cytosol)
   Genes: hco:LOKO_01610 or psya:AOT82_1673

48. Gtp Diphosphokinase, EC 2.7.6.5
   ATP + GTP <-> AMP + 2 H+ + Guanosine 5'-triphosphate,3'-diphosphate  (cytosol)
   Genes: aber:BSR55_02960 or aber:BSR55_19410 or cvo:CVOL_0105 or dsu:Dsui_2263 or aber:BSR55_09645

49. Guanosine-5'-Triphosphate,3'-Diphosphate Pyrophosphatase, EC 3.6.1.11, 3.6.1.40
   Guanosine 5'-triphosphate,3'-diphosphate + H2O -> Guanosine 3',5'-bis(diphosphate) + Phosphate + H+  (cytosol)
   Genes: aber:BSR55_04085 or tid:Thein_0147 or tav:G4V39_10830

50. Guanosine-3',5'-bis(diphosphate) 3'-pyrophosphohydrolase, EC 3.1.7.2
   H2O + Guanosine 3',5'-bis(diphosphate) -> PPi + GDP  (cytosol)
   Genes: aber:BSR55_19410 or aber:BSR55_09645

51. Adenylylsulfate Kinase, EC 2.7.1.25
   ATP + APS <-> ADP + 3-phosphoadenylylsulfate + H+  (cytosol)
   Genes: sno:Snov_3279 or magx:XM1_3032 or nja:NSJP_1464 or alus:STSP2_00020

52. APS:ATP adenylyltransferase, EC 2.7.7.53
   ATP + APS -> Sulfate + H+ + AppppA  (cytosol)
   Genes: pys:Py04_0789 or mmal:CKJ54_13250

53. P1,P4-Bis(5'-Adenosyl)-Tetraphosphate Adenylohydrolase, EC 3.6.1.17, 3.6.1.61
   AppppA + H2O <-> ATP + AMP + H+  (cytosol)
   Genes: pog:Pogu_2686

54. Bis(5'-Nucleosyl)-Tetraphosphatase (Symmetrical), EC 3.6.1.41
   H2O + AppppA <-> 2 ADP  (cytosol)
   Genes: agu:AS4_07790 or cace:CACET_c38350

55. ADP:ATP adenylyltransferase, EC 2.7.7.53
   ATP + ADP -> Phosphate + H+ + AppppA  (cytosol)
   Genes: pys:Py04_0789 or mmal:CKJ54_13250

56. 2'-Deoxyguanosine 5'-diphosphate:oxidized-thioredoxin, EC 1.17.4.1
   GDP + trdrd <-> H2O + dGDP + trdox  (cytosol)
   Genes: aber:BSR55_04140 or aber:BSR55_04130 or mkr:MKOR_38700

57. Dgmp Phosphotransferase, EC 2.7.4.12, 2.7.4.8
   ATP + H+ + dGMP <-> dGDP + ADP  (cytosol)
   Genes: aber:BSR55_19400

58. Dgdp Phosphotransferase, EC 2.7.4.6
   ATP + dGDP <-> ADP + dGTP  (cytosol)
   Genes: agu:AS4_38100

59. dGTP triphosphohydrolase, EC 3.1.5.1
   dGTP + H2O <-> Triphosphate + Deoxyguanosine + H+  (cytosol)
   Genes: aber:BSR55_13785

60. 2'-Deoxyguanosine 5'-triphosphate diphosphohydrolase, EC 3.6.1.-, 3.6.1.19
   H2O + dGTP -> PPi + 2 H+ + dGMP  (cytosol)
   Genes: aber:BSR55_17790 or cst:CLOST_0588

61. 2'-Deoxyguanosine 5'-monophosphate phosphohydrolase, EC 3.1.3.5
   dGMP + H2O -> Deoxyguanosine + Phosphate  (cytosol)
   Genes: cyl:AA637_07780 or nmk:CHR53_23625 or hip:CGSHiEE_04680 or aber:BSR55_21155 or aber:BSR55_11815 or gee:GM3708_2048 or aber:BSR55_08370 or gln:F1C58_14650 or pta:HPL003_13655

62. 2'-Deoxyadenosine 5'-diphosphate:oxidized-thioredoxin, EC 1.17.4.1
   ADP + trdrd <-> dADP + H2O + trdox  (cytosol)
   Genes: aber:BSR55_04140 or aber:BSR55_04130 or mkr:MKOR_38700

63. Dadp Phosphotransferase, EC 2.7.4.6
   ATP + dADP <-> dATP + ADP  (cytosol)
   Genes: agu:AS4_38100

64. Atp:Damp Phosphotransferase, EC 2.7.4.11, 2.7.4.3
   ATP + H+ + dAMP <-> ADP + dADP  (cytosol)
   Genes: aber:BSR55_15415

65. ATP:IDP phosphotransferase, EC 2.7.4.6
   ATP + IDP <-> ADP + ITP  (cytosol)
   Genes: agu:AS4_38100

66. Inosine 5'-triphosphate pyrophosphohydrolase, EC 3.6.1.-, 3.6.1.19, 3.6.1.8
   H2O + ITP -> PPi + 2 H+ + IMP  (cytosol)
   Genes: hco:LOKO_01610 or aber:BSR55_17790 or cst:CLOST_0588 or psya:AOT82_1673

67. ATP:ADP phosphatransferase
   ->
   Genes: agu:AS4_38100 Closed in the default model.

68. Gdp Phosphotransferase, EC 2.7.4.6
   ATP + GDP <-> ADP + GTP  (cytosol)
   Genes: agu:AS4_38100

69. Atp:Didp Phosphotransferase, EC 2.7.4.6
   dIDP + ATP <-> dITP + ADP  (cytosol)
   Genes: agu:AS4_38100

70. 2'-Deoxyinosine-5'-triphosphate pyrophosphohydrolase, EC 3.6.1.-, 3.6.1.19
   dITP + H2O -> dIMP + PPi + 2 H+  (cytosol)
   Genes: aber:BSR55_17790 or cst:CLOST_0588

71. 5-carboxyamino-1-(5-phospho-D-ribosyl)imidazole carboxymutase, EC 5.4.99.18
   5'-Phosphoribosyl-4-carboxy-5-aminoimidazole -> H+ + 5-phosphoribosyl-5-carboxyaminoimidazole  (cytosol)
   Genes: agu:AS4_43410

72. Allantoinase, EC 3.5.2.5
   (S)-(+)-allantoin + H2O -> H+ + Allantoate  (cytosol)
   Genes: aber:BSR55_10985 or mmw:Mmwyl1_0469

73. Allantoate Amidinohydrolase, EC 3.5.3.4
   Allantoate + H2O <-> Ureidoglycolate + Urea  (cytosol)
   Genes: aber:BSR55_10960

74. Ureidoglycolase, EC 4.3.2.3
   Ureidoglycolate <-> Glyoxalate + Urea  (cytosol)
   Genes: aber:BSR55_10965 or hhf:E2K99_06185

75. Adp-Ribose Pyrophosphatase, EC 3.6.1.-, 3.6.1.13, 3.6.1.21
   ADPribose + H2O -> AMP + 2 H+ + ribose-5-phosphate  (cytosol)
   Genes: fpn:ABE65_013495 or aber:BSR55_01300

76. Guanine Deaminase, EC 3.5.4.3
   H2O + H+ + Guanine -> NH3 + XAN  (cytosol)
   Genes: aber:BSR55_21325 or acum:C9E88_007475

77. Xmp:Pyrophosphate Phosphoribosyltransferase, EC 2.4.2.22, 2.4.2.8
   PRPP + XAN -> PPi + H+ + XMP  (cytosol)
   Genes: aber:BSR55_02625 or aber:BSR55_21330

78. Adenylokinase, EC 2.7.4.3
   ATP + AMP + H+ <-> 2 ADP  (cytosol)
   Genes: aber:BSR55_15415

79. Carbamoyl-phosphate:oxamate carbamoyltransferase, EC 2.1.3.5
   Oxamate + Carbamoylphosphate <-> Oxalurate + Phosphate  (cytosol)
   Genes: agu:AS4_05890

80. Phosphoribosylaminoimidazole-Succinocarboxamide Synthetase, EC 6.3.2.6
   ATP + L-Aspartate + 5'-Phosphoribosyl-4-carboxy-5-aminoimidazole -> SAICAR + ADP + Phosphate + 2 H+  (cytosol)
   Genes: aber:BSR55_20795

Subsystem: Purine metabolism